RNA degradation - Yersinia pseudotuberculosis IP 31758 (serotype O:1b)
KEGG pathway ypi03018
Organism: Yersinia pseudotuberculosis IP 31758 (serotype O:1b) (Prokaryotes > Bacteria > Enterobacteria > Yersinia)
Genes are placed on KEGG's reference pathway by orthology. The organism may not use every step.
Class: Genetic Information Processing > Folding, sorting and degradation

## Genes
  nudH (YpsIP31758_0981): (di)nucleoside polyphosphate hydrolase [K08311; EC 3.6.1.-]
  rne (YpsIP31758_1569): ribonuclease E [K08300; EC 3.1.26.12]
  rhlB (YpsIP31758_0178): ATP-dependent RNA helicase RhlB [K03732; EC 5.6.2.7]
  eno (YpsIP31758_3316): phosphopyruvate hydratase [K01689; EC 4.2.1.11]
  pnp (YpsIP31758_3592): polyribonucleotide nucleotidyltransferase [K00962; EC 2.7.7.8]
  YpsIP31758_2810: ATP-dependent RNA helicase, DEAD/DEAH box family [K11927; EC 5.6.2.7]
  rnr (YpsIP31758_3646): ribonuclease R [K12573; EC 3.1.13.1]
  YpsIP31758_3590: ATP-dependent RNA helicase, DEAD/DEAH box family [K05592; EC 5.6.2.7]
  recQ (YpsIP31758_0218): ATP-dependent DNA helicase RecQ [K03654; EC 5.6.2.4]
  rho (YpsIP31758_0180): transcription termination factor Rho [K03628]
  pfkA (YpsIP31758_0089): 6-phosphofructokinase [K00850; EC 2.7.1.11]
  dnaK (YpsIP31758_3466): chaperone protein DnaK [K04043]
  groL (YpsIP31758_3675): chaperonin GroL [K04077; EC 5.6.1.7]
  hfq (YpsIP31758_3653): RNA chaperone Hfq [K03666]
  ppk (YpsIP31758_1227): polyphosphate kinase [K00937; EC 2.7.4.1]
  pcnB (YpsIP31758_3340): poly(A) polymerase [K00970; EC 2.7.7.19]
